Valine, leucine and isoleucine degradation in Senegalimassilia faecalis
Subsystem of 2509433.3 (emmamglass/ProbioticsAndWomensHealth), a genome-scale metabolic model of Senegalimassilia faecalis. It holds 15 reactions and 9 genes.
The model file names no subsystems; reactions are grouped by the subsystem or pathway that their identifiers have in BiGG, VMH, KEGG or MetaCyc, so a group may be only a fragment of its pathway.
Gene identifiers with a prefix, such as salr:FQU85_01460, appear to be sequence matches in KEGG and can belong to other species.

1. Isovaleryl-Coa Dehydrogenase, EC 1.3.8.4, 1.3.99.10, 1.3.99.3
   Isovaleryl-CoA + FAD <=> Dimethylacryloyl-CoA + FADH2  (cytosol)
   Genes: salr:FQU85_01460 or haln:B4589_006335 or aeq:AEQU_0943

2. Enoyl-Coa Hydratase, 3-Hydroxyisovaleryl-Coa Forming, EC 4.2.1.17
   H2O + Dimethylacryloyl-CoA <=> 3-Hydroxyisovaleryl-CoA  (cytosol)
   Genes: mphl:MPHLCCUG_01533

3. (2S,3S)-3-hydroxy-2-methylbutanoyl-CoA:NAD+ oxidoreductase, EC 1.1.1.178, 1.1.1.35
   2-methyl-3-hydroxy-butyryl-CoA + NAD <=> 2-Methylacetoacetyl-CoA + NADH + H+  (cytosol)
   Genes: msi:Msm_0965

4. 3-Hydroxy-2-methylpropanoate:NAD+ oxidoreductase, EC 1.1.1.31, 1.1.1.35
   (2R)-3-hydroxy-2-methylpropanoate + NAD <=> (2S)-2-methyl-3-oxopropanoate + NADH + H+  (cytosol)
   Genes: msi:Msm_0965 or ele:Elen_1151

5. Valine Transaminase, EC 2.6.1.42, 2.6.1.6
   2-Oxoglutarate + L-Valine <=> L-Glutamate + 3-Methyl-2-oxobutanoate  (cytosol)
   Genes: caer:CSV91_07270

6. Isoleucine Transaminase, EC 2.6.1.42
   L-Isoleucine + 2-Oxoglutarate <=> L-Glutamate + 3MOP  (cytosol)
   Genes: caer:CSV91_07270

7. BRANCHED-CHAINAMINOTRANSFERLEU-RXN, EC 2.6.1.42, 2.6.1.6, 2.6.1.67
   L-Leucine + 2-Oxoglutarate <=> L-Glutamate + 4MOP  (cytosol)
   Genes: caer:CSV91_07270

8. 3-methyl-2-oxobutanoate dehydrogenase, 4-Methyl-2-oxopentanoate transforming, EC 1.2.4.4
   4MOP + TPP + H+ <=> 3-Methyl-1-hydroxybutyl-TPP + CO2  (cytosol)
   Genes: phm:PSMK_10410

9. 3-methyl-2-oxobutanoate dehydrogenase, 3-Methyl-2-oxopentanoate transforming, EC 1.2.4.4
   3MOP + TPP + H+ <=> 2-Methyl-1-hydroxybutyl-TPP + CO2  (cytosol)
   Genes: phm:PSMK_10410

10. 3-methyl-2-oxobutanoate dehydrogenase, EC 1.2.4.4
   TPP + H+ + 3-Methyl-2-oxobutanoate <=> CO2 + 2-Methyl-1-hydroxypropyl-TPP  (cytosol)
   Genes: phm:PSMK_10410

11. 3-methyl-2-oxobutanoate dehydrogenase, 2-Methyl-1-hydroxypropyl-ThPP transforming, EC 1.2.4.4
   2-Methyl-1-hydroxypropyl-TPP + Lipoamide <=> TPP + S-(2-Methylpropionyl)-dihydrolipoamide  (cytosol)
   Genes: phm:PSMK_10410

12. (S)-3-Hydroxyisobutyryl-CoA hydro-lyase, EC 4.2.1.17
   Methacrylyl-CoA + H2O <=> (S)-3-Hydroxyisobutyryl-CoA  (cytosol)
   Genes: mphl:MPHLCCUG_01533

13. Unsaturated Acyl-Coa Hydratase, EC 4.2.1.17
   2-methyl-3-hydroxy-butyryl-CoA <=> Tiglyl-CoA + H2O  (cytosol)
   Genes: mphl:MPHLCCUG_01533

14. Methylmalonyl-Coa Epimerase, EC 5.1.99.1
   L-methylmalonyl-CoA <=> D-methylmalonyl-CoA  (cytosol)
   Genes: eyy:EGYY_15790

15. (S)-3-Hydroxy-3-Methylglutaryl-Coa Hydro-Lyase (Trans-3-Methylglutaconyl-Coa-Forming), EC 4.2.1.18
   HMG-CoA <=> 3-Methylglutaconyl-CoA + H2O  (cytosol)